Pathway: Glycosaminoglycan biosynthesis - heparan sulfate / heparin - Montipora capricornis (leaf plate montipora)
KEGG pathway mcaz00534
Organism: Montipora capricornis (leaf plate montipora) (Eukaryotes > Animals > other Eumetazoa > Cnidarians)
Derived from the reference map by orthology, which does not show that the pathway is active here.
Only part of this genome's gene assignments is listed here.
Class: Metabolism > Glycan biosynthesis and metabolism

Heparan sulfate (HS) and heparin (Hep) are glycosaminoglycans with repeating disaccharide units that consist of alternating residues of alpha-D-glucosamine (GlcN) and uronic acid, the latter being either beta-D-glucuronic acid (GlcA) or alpha-L-iduronic acid (IdoA). In these sugar residues, sulfation modification may be performed at various positions. Structural studies show that Hep possesses a higher degree of sulfation than HS. The biosynthesis of HS/Hep occurs with the addition of the first GlcNAc residue by EXTL3 glycosyltransferase after completion of tetrasaccharide linkage region attached to serine residue of a core protein. The chain polymeraization is then catalyzed by EXT1 and EXT2 transferases. As the chain polymerizes, HS/Hep undergoes a series of modification reactions including N-deacetylation, N-sulfation, epimerization, and subsequently O-sulfation. As final products of biosynthesis, HS is present in the form of hepran sulfate proteoglycan (HSPG) whereas Hep exists as a sugar chain without a core protein. The proteoglycan families with HS, as well as CS (chondroitin sulfate), DS (dermatan sulfate), and KS (keratan sulfate), are composed of two main types depending on the subcellular locations: cell membrane and extracellular matrix. HS/Hep has been shown to bind to a variety of molecules, such as growth factors, chemokines, morphogens, and extracellular matrix components.

Glycosaminoglycan biosynthesis, linkage tetrasaccharide (module M00057, complete in this genome):
1. [Protein]-L-serine => (Xyl)1 (Ser)1. UDP-D-xylose + [Protein]-L-serine <=> UDP + G00154 (R05925, EC 2.4.2.26). Catalysed by protein xylosyltransferase: 138014589.
2. (Xyl)1 (Ser)1 => (Gal)1 (Xyl)1 (Ser)1. UDP-D-galactose + G00154 <=> UDP + G00155 (R05926, EC 2.4.1.133). Catalysed by xylosylprotein 4-beta-galactosyltransferase: 138043204.
3. (Gal)1 (Xyl)1 (Ser)1 => (Gal)2 (Xyl)1 (Ser)1. UDP-D-galactose + G00155 <=> UDP + G00156 (R05927, EC 2.4.1.134). Catalysed by galactosylxylosylprotein 3-beta-galactosyltransferase: 138028397.
4. (Gal)2 (Xyl)1 (Ser)1 => (Gal)2 (GlcA)1 (Xyl)1 (Ser)1. UDP-D-glucuronate + G00156 <=> UDP + G00157 (R05928, EC 2.4.1.135). Catalysed by galactosylgalactosylxylosylprotein 3-beta-glucuronosyltransferase 3: 138032921, 138032923, 138043767.

Glycosaminoglycan biosynthesis, heparan sulfate backbone (module M00059, complete in this genome):
1. (Gal)2 (GlcA)1 (Xyl)1 (Ser)1 => (Gal)2 (GlcA)1 (GlcNAc)1 (Xyl)1 (Ser)1. UDP-N-acetyl-D-glucosamine + G00157 <=> UDP + G00162 (R05930, EC 2.4.1.223). Catalysed by alpha-1,4-N-acetylglucosaminyltransferase EXTL3: 138032808.
2. (Gal)2 (GlcA)1 (GlcNAc)1 (Xyl)1 (Ser)1 => (Gal)2 (GlcA)2 (GlcNAc)1 (Xyl)1 (Ser)1. UDP-D-glucuronate + G00162 <=> UDP + G00163 (R05935, EC 2.4.1.225). Catalysed by glucuronyl/N-acetylglucosaminyl transferase EXT1: 138033585; glucuronyl/N-acetylglucosaminyl transferase EXT2: 138042617.
3. (Gal)2 (GlcA)2 (GlcNAc)1 (Xyl)1 (Ser)1 => (Gal)2 (GlcA)2 (GlcNAc)2 (Xyl)1 (Ser)1. UDP-N-acetyl-D-glucosamine + G00163 <=> UDP + G00164 (R05936, EC 2.4.1.224). Catalysed by alpha-1,4-N-acetylglucosaminyltransferase EXTL3: 138032808.

Further reactions:
  G00164 + UDP-D-glucuronate <=> G00165 + UDP (R10138, EC 2.4.1.225). Catalysed by glucuronyl/N-acetylglucosaminyl transferase EXT1: 138033585; glucuronyl/N-acetylglucosaminyl transferase EXT2: 138042617.
  G00165 + UDP-N-acetyl-D-glucosamine <=> G13062 + UDP (R10139, EC 2.4.1.224). Catalysed by glucuronyl/N-acetylglucosaminyl transferase EXT1: 138033585; glucuronyl/N-acetylglucosaminyl transferase EXT2: 138042617.

Other genes on the map:
  138052111: heparosan-N-sulfate-glucuronate 5-epimerase [K01793; EC 5.1.3.17]
  138031308: heparan sulfate 2-O-sulfotransferase HS2ST1 [K02513; EC 2.8.2.-]
  138026226: heparan sulfate 6-O-sulfotransferase HS6ST1 [K02514; EC 2.8.2.-]
  138032490: heparan sulfate N-deacetylase/N-sulfotransferase NDST2 [K02577; EC 3.5.1.-, 2.8.2.8]
  138032551: heparan sulfate N-deacetylase/N-sulfotransferase NDST4 [K02579; EC 3.5.1.-, 2.8.2.8]

Modules complete in this genome:
  Glycosaminoglycan biosynthesis, linkage tetrasaccharide (M00057)
  Glycosaminoglycan biosynthesis, heparan sulfate backbone (M00059)
